GMP biosynthesis in Halorubrum californiense DSM 19288

Class: Purine metabolism. Proteins placed by automatic annotation (unreviewed entries).

Sub-pathway: GMP from XMP (L-Gln route)
Step 1 of 1: GMP synthase (glutamine-hydrolyzing) (EC 6.3.5.2). Genes: guaAB (C463_02868, M0EHG9), guaAA (C463_01771, M0EJP9)
  XMP + L-glutamine + ATP + H2O = GMP + L-glutamate + AMP + diphosphate + 2 H(+) [RHEA:11680]
